Path2Models BMID000000142142: Cysteine and methionine metabolism
Organism: Polaribacter sp. MED152
27 reactions and 19 genes.
The model assigns no subsystems; reactions are grouped by the KEGG pathway of their KEGG reaction, so a group may be only a fragment of its pathway. Arrows are two-way because the pipeline did not curate directions.

1. L-serine hydro-lyase (adding homocysteine; L-cystathionine-forming), EC 4.2.1.22
   H2O + L-cystathionine dizwitterion ⇌ homocysteine zwitterion + L-serine  (intracellular)
   Genes: MED152_00895 or MED152_03850

2. O4-succinyl-L-homoserine:hydrogen sulfide S-(3-amino-3-carboxypropyl)transferase, EC 2.5.1.-, 2.5.1.48, 4.2.99.9
   O-succinyl-L-homoserinate(1-) + hydrogen sulfide ⇌ homocysteine zwitterion + succinate(2-)  (intracellular)
   Genes: MED152_06200

3. 5-Methyltetrahydrofolate:L-homocysteine S-methyltransferase, EC 2.1.1.13, 2.1.1.14
   L-methionine zwitterion + (6S)-5,6,7,8-tetrahydrofolate ⇌ homocysteine zwitterion + 5-methyltetrahydrofolate(2-)  (intracellular)
   Genes: MED152_06120 or MED152_06125

4. L-cystathionine L-homocysteine-lyase (deaminating; pyruvate-forming), EC 4.4.1.8
   H2O + L-cystathionine dizwitterion ⇌ homocysteine zwitterion + NH4(+) + pyruvate  (intracellular)
   Genes: MED152_01735

5. S-Adenosyl-L-homocysteine hydrolase, EC 3.3.1.1
   S-adenosyl-L-homocysteine + H2O ⇌ homocysteine zwitterion + adenosine  (intracellular)
   Genes: MED152_09760

6. O-acetyl-L-homoserine:hydrogen sulfide S-(3-amino-3-carboxypropyl)transferase, EC 2.5.1.49, 4.2.99.10, 4.2.99.8
   O-acetyl-L-homoserine zwitterion + hydrogen sulfide ⇌ homocysteine zwitterion + acetate  (intracellular)
   Genes: MED152_06210

7. O3-acetyl-L-serine:hydrogen-sulfide 2-amino-2-carboxyethyltransferase, EC 2.5.1.47, 2.5.1.49, 2.5.1.65, 4.2.99.8
   acetate + L-cysteine zwitterion ⇌ O-acetyl-L-serine zwitterion + hydrogen sulfide  (intracellular)
   Genes: MED152_06130

8. acetyl-CoA:L-serine O-acetyltransferase, EC 2.3.1.30
   CoA + O-acetyl-L-serine zwitterion ⇌ acetyl-CoA(4-) + L-serine  (intracellular)
   Genes: MED152_06135

9. L-Serine hydro-lyase, EC 4.3.1.17
   2-aminoacrylic acid + H2O ⇌ L-serine  (intracellular)
   Genes: MED152_12839

10. O3-Acetyl-L-serine acetate-lyase (adding hydrogen sulfide), EC 2.5.1.47, 2.5.1.48
   H(+) + S-sulfo-L-cysteine + acetate ⇌ trioxidosulfanidosulfate(1-) + O-acetyl-L-serine zwitterion  (intracellular)
   Genes: MED152_06130

11. O-acetyl-L-homoserine acetate-lyase (L-homocysteine forming), EC 2.5.1.49
   H(+) + thioredoxin + trioxidosulfanidosulfate(1-) + O-acetyl-L-homoserine zwitterion ⇌ homocysteine zwitterion + thioredoxin disulfide + acetate + HSO(3)(-)  (intracellular)
   Genes: MED152_06210

12. S-Adenosyl-L-methionine:L-homocysteine S-methyltransferase, EC 2.1.1.-, 2.1.1.10
   H(+) + S-adenosyl-L-homocysteine + L-methionine zwitterion ⇌ homocysteine zwitterion + S-adenosyl-L-methionine  (intracellular)
   Genes: MED152_06120 or MED152_06125

13. ATP:L-methionine S-adenosyltransferase, EC 2.5.1.6
   H2O + ATP + L-methionine zwitterion ⇌ diphosphate(3-) + S-adenosyl-L-methionine + phosphate  (intracellular)
   Genes: MED152_06215

14. S-Adenosyl-L-methionine:DNA (cytosine-5-)-methyltransferase, EC 2.1.1.37
   H(+) + a DNA 5-methylcytosine + S-adenosyl-L-homocysteine ⇌ DNA-Cytosines + S-adenosyl-L-methionine  (intracellular)
   Genes: MED152_07385

15. Trimethylaminoacetate:L-homosysteine S-methyltransferase, EC 2.1.1.5
   homocysteine zwitterion + betaine ⇌ N,N-dimethylglycine zwitterion + L-methionine zwitterion  (intracellular)
   Genes: MED152_06120 or MED152_06125

16. L-methionine methanethiol-lyase (deaminating;2-oxobutanoate-forming), EC 4.4.1.11
   H2O + L-methionine zwitterion ⇌ NH4(+) + 2-oxobutanoate + methanethiol  (intracellular)
   Genes: MED152_06030

17. L-Cystine L-Cysteine-lyase (deaminating), EC 4.4.1.1, 4.4.1.8
   H2O + L-cystine zwitterion ⇌ NH4(+) + pyruvate + 3-disulfanyl-L-alanine zwitterion  (intracellular)
   Genes: MED152_01735

18. L-Cysteine hydrogen-sulfide-lyase (deaminating; pyruvate-forming), EC 4.1.99.1, 4.4.1.1, 4.4.1.8
   H2O + L-cysteine zwitterion ⇌ H(+) + NH4(+) + pyruvate + hydrogen sulfide  (intracellular)
   Genes: MED152_01735

19. 5-Methyltetrahydropteroyltri-L-glutamate:L-homocysteine S-methyltransferase, EC 2.1.1.14
   homocysteine zwitterion + 5-methyltetrahydropteroyltri-L-glutamate(4-) ⇌ tetrahydropteroyltri-L-glutamate(4-) + L-methionine zwitterion  (intracellular)
   Genes: MED152_06120 or MED152_06125

20. ATP:L-aspartate 4-phosphotransferase, EC 2.7.2.4
   ATP + L-aspartate(1-) ⇌ 4-phosphonato-L-aspartic acid(2-) + ADP  (intracellular)
   Genes: MED152_07765 or MED152_10190

21. L-Aspartate-4-semialdehyde:NADP+ oxidoreductase (phosphorylating), EC 1.2.1.11
   H(+) + 4-phosphonato-L-aspartic acid(2-) + NADPH ⇌ L-aspartate 4-semialdehyde + NADP(+) + phosphate  (intracellular)
   Genes: MED152_10410

22. L-Homoserine:NAD+ oxidoreductase, EC 1.1.1.3
   H(+) + NADH(2-) + L-aspartate 4-semialdehyde ⇌ L-homoserine zwitterion + NAD(+)  (intracellular)
   Genes: MED152_10190

23. L-homoserine:NADP+ oxidoreductase, EC 1.1.1.3
   H(+) + L-aspartate 4-semialdehyde + NADPH ⇌ L-homoserine zwitterion + NADP(+)  (intracellular)
   Genes: MED152_10190

24. L-cysteate:2-oxoglutarate aminotransferase, EC 2.6.1.1
   2-oxoglutarate + L-cysteate(1-) ⇌ 3-sulfonatopyruvate(2-) + L-glutamate  (intracellular)
   Genes: MED152_03775 or MED152_06410

25. 3-sulfino-L-alanine:2-oxoglutarate aminotransferase, EC 2.6.1.-, 2.6.1.1
   2-oxoglutarate + 3-sulfino-L-alanine ⇌ 3-sulfinyl-pyruvate + L-glutamate  (intracellular)
   Genes: MED152_03775 or MED152_06410

26. L-Cysteine:2-oxoglutarate aminotransferase, EC 2.6.1.1, 2.6.1.3
   2-oxoglutarate + L-cysteine zwitterion ⇌ 3-mercaptopyruvate + L-glutamate  (intracellular)
   Genes: MED152_03775 or MED152_06410

27. L-cysteine:2-oxoglutarate aminotransferase, EC 2.6.1.1
   2-oxoglutarate + L-cysteine zwitterion ⇌ 3-mercaptopyruvate + glutamate(1-)  (intracellular)
   Genes: MED152_03775 or MED152_06410